Organism: Amborella trichopoda
Source: MapMan bin assignment (PLAZA 5.0)

Genes assigned to this bin (1):
- ATR0794G016

MapMan bin: Protein homeostasis > ubiquitin-proteasome system > ubiquitin-fold protein deconjugation > ubiquitin deconjugation > OTU deubiquitinase activities > deubiquitinase (OTU2)
Identifier: 19.2.3.1.2.2
Parent bin: Protein homeostasis > ubiquitin-proteasome system > ubiquitin-fold protein deconjugation > ubiquitin deconjugation > OTU deubiquitinase activities
